L-valine biosynthesis in Helicobacter canadensis MIT 98-5491

Class: Amino-acid biosynthesis. Proteins placed by automatic annotation (unreviewed entries).

Sub-pathway: L-valine from pyruvate
Step 1 of 4: acetolactate synthase (EC 2.2.1.6). Genes: ilvH (HCAN_0177, C5ZVK1), ilvB (HCAN_0178, C5ZVK2)
  2 pyruvate + H(+) = (2S)-2-acetolactate + CO2 [RHEA:25249]
Step 2 of 4: ketol-acid reductoisomerase (NADP(+)) (EC 1.1.1.86); ketol-acid reductoisomerase [NAD(P)(+)] (EC 1.1.1.383). Genes: ilvC (HCAN_0296, C5ZVT3)
  (2R)-2,3-dihydroxy-3-methylbutanoate + NADP(+) = (2S)-2-acetolactate + NADPH + H(+) [RHEA:22068]
  (2R,3R)-2,3-dihydroxy-3-methylpentanoate + NADP(+) = (S)-2-ethyl-2-hydroxy-3-oxobutanoate + NADPH + H(+) [RHEA:13493]
Step 3 of 4: dihydroxy-acid dehydratase (EC 4.2.1.9). Genes: ilvD (HCAN_0253, C5ZVR9)
  (2R)-2,3-dihydroxy-3-methylbutanoate = 3-methyl-2-oxobutanoate + H2O [RHEA:24809]
  (2R,3R)-2,3-dihydroxy-3-methylpentanoate = (S)-3-methyl-2-oxopentanoate + H2O [RHEA:27694]
Step 4 of 4: branched-chain-amino-acid transaminase (EC 2.6.1.42). Genes: ilvE (HCAN_1311, C5ZY02)
  L-leucine + 2-oxoglutarate = 4-methyl-2-oxopentanoate + L-glutamate [RHEA:18321]
  L-valine + 2-oxoglutarate = 3-methyl-2-oxobutanoate + L-glutamate [RHEA:24813]
  L-isoleucine + 2-oxoglutarate = (S)-3-methyl-2-oxopentanoate + L-glutamate [RHEA:24801]
